L-threonine degradation via oxydo-reductase pathway in Shewanella psychrophila

Class: Amino-acid degradation. Proteins placed by automatic annotation (unreviewed entries).

Sub-pathway: glycine from L-threonine
Step 1 of 2: L-threonine 3-dehydrogenase (EC 1.1.1.103). Genes: tdh (Sps_00142, A0A1S6HIL5)
  L-threonine + NAD(+) = (2S)-2-amino-3-oxobutanoate + NADH + H(+) [RHEA:13161]
Step 2 of 2: glycine C-acetyltransferase (EC 2.3.1.29). Genes: kbl (Sps_00143, A0A1S6HIK7)
  glycine + acetyl-CoA = (2S)-2-amino-3-oxobutanoate + CoA [RHEA:20736]
